Cell cycle organisation > germline development
Fragaria vesca, MapMan bin assignment (PLAZA 5.0)

Identifier: 13.7
Parent bin: Cell cycle organisation
Child terms with annotated genes: Cell cycle organisation > germline development > male germ cell division (7); Cell cycle organisation > germline development > gamete fusion (12); Cell cycle organisation > germline development > embryogenesis (7)

Cell cycle organisation > germline development > male germ cell division (7):
FvH4_1g25630, FvH4_2g16630, FvH4_2g33452, FvH4_3g02070, FvH4_3g38600, FvH4_6g11430, FvH4_7g09670

Cell cycle organisation > germline development > gamete fusion (12):
- FvH4_1g23830
- FvH4_2g13390
- FvH4_2g13400
- FvH4_2g18700
- FvH4_2g18870
- FvH4_2g18910
- FvH4_4g18570
- FvH4_4g25660
- FvH4_5g01650
- FvH4_5g02500
- FvH4_5g28890
- FvH4_6g48440

Cell cycle organisation > germline development > embryogenesis (7):
- FvH4_4g14860
- FvH4_3g26250
- FvH4_6g20900
- FvH4_6g45490
- FvH4_3g26760
- FvH4_6g41730
- FvH4_6g33230
